L-leucine biosynthesis in Pontibacter mucosus

Class: Amino-acid biosynthesis. Proteins placed by automatic annotation (unreviewed entries).

Sub-pathway: L-leucine from 3-methyl-2-oxobutanoate
Step 2 of 4: 3-isopropylmalate dehydratase (EC 4.2.1.33). Genes: leuD (C8N40_10676, A0A2T5YG23), leuC (C8N40_10677, A0A2T5YG50)
  (2R,3S)-3-isopropylmalate = (2S)-2-isopropylmalate [RHEA:32287]
Step 3 of 4: 3-isopropylmalate dehydrogenase (EC 1.1.1.85). Genes: leuB (C8N40_10675, A0A2T5YG54)
  (2R,3S)-3-isopropylmalate + NAD(+) = 4-methyl-2-oxopentanoate + CO2 + NADH [RHEA:32271]
Step 4 of 4: branched-chain-amino-acid transaminase (EC 2.6.1.42). Genes: C8N40_104218 (A0A2T5YJJ9)
  L-isoleucine + 2-oxoglutarate = (S)-3-methyl-2-oxopentanoate + L-glutamate [RHEA:24801]
  L-leucine + 2-oxoglutarate = 4-methyl-2-oxopentanoate + L-glutamate [RHEA:18321]
  L-valine + 2-oxoglutarate = 3-methyl-2-oxobutanoate + L-glutamate [RHEA:24813]
Step 4 of 4: branched-chain-amino-acid transaminase (EC 2.6.1.42). Genes: ilvE (C8N40_102459, A0A2T5YQ92)
  L-valine + 2-oxoglutarate = 3-methyl-2-oxobutanoate + L-glutamate [RHEA:24813]
  L-leucine + 2-oxoglutarate = 4-methyl-2-oxopentanoate + L-glutamate [RHEA:18321]
  L-isoleucine + 2-oxoglutarate = (S)-3-methyl-2-oxopentanoate + L-glutamate [RHEA:24801]
